Organism: Erythrobacter sanguineus. Proteins placed by automatic annotation (unreviewed entries).

Member: D-alanine--D-alanine ligase (EC 6.3.2.4). Genes: ddl (SAMN02745193_00033, A0A1M7RPU0)
  2 D-alanine + ATP = D-alanyl-D-alanine + ADP + phosphate + H(+) [RHEA:11224]
Member: UDP-N-acetylmuramate dehydrogenase (EC 1.3.1.98). Genes: murB (SAMN02745193_00032, A0A1M7RPP8)
  UDP-N-acetyl-alpha-D-muramate + NADP(+) = UDP-N-acetyl-3-O-(1-carboxyvinyl)-alpha-D-glucosamine + NADPH + H(+) [RHEA:12248]
Member: glutamate racemase (EC 5.1.1.3). Genes: murI (SAMN02745193_00468, A0A1M7RUT8)
  L-glutamate = D-glutamate [RHEA:12813]
Member: UDP-N-acetylmuramoyl-L-alanine--D-glutamate ligase (EC 6.3.2.9). Genes: murD (SAMN02745193_00028, A0A1M7RPX9)
  UDP-N-acetyl-alpha-D-muramoyl-L-alanine + D-glutamate + ATP = UDP-N-acetyl-alpha-D-muramoyl-L-alanyl-D-glutamate + ADP + phosphate + H(+) [RHEA:16429]
Member: UDP-N-acetylglucosamine 1-carboxyvinyltransferase (EC 2.5.1.7). Genes: murA (SAMN02745193_02714, A0A1M7T0R2)
  phosphoenolpyruvate + UDP-N-acetyl-alpha-D-glucosamine = UDP-N-acetyl-3-O-(1-carboxyvinyl)-alpha-D-glucosamine + phosphate [RHEA:18681]
Member: UDP-N-acetylmuramate--L-alanine ligase (EC 6.3.2.8). Genes: murC (SAMN02745193_00031, A0A1M7RQD1)
  UDP-N-acetyl-alpha-D-muramate + L-alanine + ATP = UDP-N-acetyl-alpha-D-muramoyl-L-alanine + ADP + phosphate + H(+) [RHEA:23372]
Member: UDP-N-acetylmuramoyl-L-alanyl-D-glutamate--2,6-diaminopimelate ligase (EC 6.3.2.13). Genes: murE (SAMN02745193_00025, A0A1M7RQB3)
  UDP-N-acetyl-alpha-D-muramoyl-L-alanyl-D-glutamate + meso-2,6-diaminopimelate + ATP = UDP-N-acetyl-alpha-D-muramoyl-L-alanyl-gamma-D-glutamyl-meso-2,6-diaminopimelate + ADP + phosphate + H(+) [RHEA:23676]
Member: peptidoglycan glycosyltransferase (EC 2.4.99.28). Genes: SAMN02745193_00179 (A0A1M7RQC1), mrdB (SAMN02745193_00265, A0A1M7RRZ4), mtgA (SAMN02745193_00621, A0A1M7RYI7), SAMN02745193_00994 (A0A1M7S5P1), SAMN02745193_02631 (A0A1M7SYW9)
  [GlcNAc-(1->4)-Mur2Ac(oyl-L-Ala-gamma-D-Glu-L-Lys-D-Ala-D-Ala)](n)-di-trans,octa-cis-undecaprenyl diphosphate + beta-D-GlcNAc-(1->4)-Mur2Ac(oyl-L-Ala-gamma-D-Glu-L-Lys-D-Ala-D-Ala)-di-trans,octa-cis-undecaprenyl diphosphate = [GlcNAc-(1->4)-Mur2Ac(oyl-L-Ala-gamma-D-Glu-L-Lys-D-Ala-D-Ala)](n+1)-di-trans,octa-cis-undecaprenyl diphosphate + di-trans,octa-cis-undecaprenyl diphosphate + H(+) [RHEA:23708]
Member: UDP-N-acetylmuramoyl-tripeptide--D-alanyl-D-alanine ligase (EC 6.3.2.10). Genes: murF (SAMN02745193_00026, A0A1M7RPJ3)
  D-alanyl-D-alanine + UDP-N-acetyl-alpha-D-muramoyl-L-alanyl-gamma-D-glutamyl-meso-2,6-diaminopimelate + ATP = UDP-N-acetyl-alpha-D-muramoyl-L-alanyl-gamma-D-glutamyl-meso-2,6-diaminopimeloyl-D-alanyl-D-alanine + ADP + phosphate + H(+) [RHEA:28374]
Member: phospho-N-acetylmuramoyl-pentapeptide-transferase (EC 2.7.8.13). Genes: mraY (SAMN02745193_00027, A0A1M7RQG0)
  UDP-N-acetyl-alpha-D-muramoyl-L-alanyl-gamma-D-glutamyl-meso-2,6-diaminopimeloyl-D-alanyl-D-alanine + di-trans,octa-cis-undecaprenyl phosphate = di-trans,octa-cis-undecaprenyl diphospho-N-acetyl-alpha-D-muramoyl-L-alanyl-D-glutamyl-meso-2,6-diaminopimeloyl-D-alanyl-D-alanine + UMP [RHEA:28386]
Member: undecaprenyldiphospho-muramoylpentapeptide beta-N-acetylglucosaminyltransferase (EC 2.4.1.227). Genes: murG (SAMN02745193_00030, A0A1M7RQ53)
  di-trans,octa-cis-undecaprenyl diphospho-N-acetyl-alpha-D-muramoyl-L-alanyl-D-glutamyl-meso-2,6-diaminopimeloyl-D-alanyl-D-alanine + UDP-N-acetyl-alpha-D-glucosamine = di-trans,octa-cis-undecaprenyl diphospho-[N-acetyl-alpha-D-glucosaminyl-(1->4)]-N-acetyl-alpha-D-muramoyl-L-alanyl-D-glutamyl-meso-2,6-diaminopimeloyl-D-alanyl-D-alanine + UDP + H(+) [RHEA:31227]
Other members. Genes: SAMN02745193_00078 (A0A1M7RQG1), SAMN02745193_00571 (A0A1M7RXI1), SAMN02745193_01086 (A0A1M7S5Z3), SAMN02745193_01130 (A0A1M7S713), murJ (SAMN02745193_01600, A0A1M7SFN0), SAMN02745193_02257 (A0A1M7SS29)

Pathway: peptidoglycan biosynthesis (cell wall biogenesis) in Erythrobacter sanguineus.
